One subsystem of EMBL GEMs Marinithermus hydrothermalis DSM 14884, a genome-scale metabolic model of Marinithermus hydrothermalis DSM 14884: 3 reactions and 1 gene.
The model file names no subsystems; reactions are grouped by the subsystem or pathway that their identifiers have in BiGG, VMH, KEGG or MetaCyc, so a group may be only a fragment of its pathway.

reaction | equation | compartment | EC | gene rule | PMID
Menaquinone cytochrome oxidoreductase (periplasmic) 3 proton translocated / 2e- | H+ [cytosol] + Menaquinol 8 [cytosol] + 2 Ferricytochrome c [cytosol] → Menaquinone 8 [cytosol] + 3 H+ [periplasm] + 2 Ferrocytochrome C [cytosol] | several | - | - | -
Quinon:iron(III) oxidoreductase | 2 Fe3+ [extracellular space] + Ubiquinol [cytosol] → 2 Fe2+ [extracellular space] + 2 H+ [extracellular space] + Ubiquinone [cytosol] | several | - | - | -
NADH dehydrogenase | 3 H+ [cytosol] + NADH [cytosol] + Ubiquinone [cytosol] → NAD+ [cytosol] + 2 H+ [extracellular space] + Ubiquinol [cytosol] | several | - | WP_013703314.1 | -

Subsystem: Energy Metabolism